Organism: Actinidia chinensis
Source: MapMan bin assignment (PLAZA 5.0)

Regulatory factor (5):
Actinidia30410, Actinidia25554, Actinidia05012, Actinidia35400, Actinidia37156

MapMan bin: Chromatin organisation > chromatin structure > structure modulation
Identifier: 12.1.4
Parent bin: Chromatin organisation > chromatin structure
Child terms with annotated genes: Chromatin organisation > chromatin structure > structure modulation > regulatory factor (DEK) (5)
